Organism: Homo sapiens

Components:
1. OCA2 (P protein, UniProt Q04671)
2. CHRND (Acetylcholine receptor subunit delta, UniProt Q07001)
3. FICD (Protein adenylyltransferase FICD, UniProt Q9BVA6)

hu.MAP: huMAP3_01978.1
Evidence: machine learning method evidence used in automatic assertion (ECO:0008004)

Complex: Predicted complex CHRND-FICD-OCA2
Complex Portal accession: CPX-15154